A KEGG organism pathway
Organism: Moniliophthora roreri (Eukaryotes > Fungi > Basidiomycetes > Agaricomycetes)
The steps and any description are KEGG's general ones. This genome's genes are matched to them by orthology.

Reaction sequence 1:
1. 1-Phosphatidyl-D-myo-inositol => (GlcNAc)1 (Ino-P)1. UDP-N-acetyl-D-glucosamine + 1-Phosphatidyl-D-myo-inositol <=> UDP + G00143 (R05916, EC 2.4.1.198). Catalysed by phosphatidylinositol N-acetylglucosaminyltransferase subunit A: Moror_14635; phosphatidylinositol N-acetylglucosaminyltransferase subunit H: Moror_17529; phosphatidylinositol N-acetylglucosaminyltransferase subunit C: Moror_13253; phosphatidylinositol N-acetylglucosaminyltransferase subunit Q: Moror_7542; phosphatidylinositol N-acetylglucosaminyltransferase subunit P: Moror_15706; dolichol phosphate-mannose biosynthesis regulatory protein: Moror_6575.
2. (GlcNAc)1 (Ino-P)1 => (GlcN)1 (Ino-P)1. G00143 + H2O <=> G00144 + Acetate (R05917, EC 3.5.1.89). Catalysed by N-acetylglucosaminylphosphatidylinositol deacetylase: Moror_4489.
3. (GlcN)1 (Ino-P)1 => (GlcN)1 (Ino(acyl)-P)1. G00144 + Palmitoyl-CoA <=> G00145 + CoA (R05918, EC 2.3.-.-). Catalysed by glucosaminylphosphatidylinositol acyltransferase: Moror_10650.
4. (GlcN)1 (Ino(acyl)-P)1 => (GlcN)1 (Ino(acyl)-P)1 (Man)1. Dolichyl phosphate D-mannose + G00145 <=> Dolichyl phosphate + G00146 (R05919, EC 2.4.1.-). Catalysed by GPI mannosyltransferase 1 subunit M: Moror_1031; GPI mannosyltransferase 1 subunit X: Moror_13949.
5. (GlcN)1 (Ino(acyl)-P)1 (Man)1 <=> (GlcN)1 (Ino(acyl)-P)1 (Man)2. G00146 + Dolichyl phosphate D-mannose <=> G13128 + Dolichyl phosphate (R12350, EC 2.4.1.-). Catalysed by GPI mannosyltransferase 2: Moror_9011.
6. (GlcN)1 (Ino(acyl)-P)1 (Man)2 <=> (GlcN)1 (Ino(acyl)-P)1 (Man)2 (EtN)1 (P)1. G13128 + Phosphatidylethanolamine <=> G00148 + 1,2-Diacyl-sn-glycerol (R12351, EC 2.7.-.-). Catalysed by GPI ethanolamine phosphate transferase 1: Moror_466.
7. (GlcN)1 (Ino(acyl)-P)1 (Man)2 (EtN)1 (P)1 => (GlcN)1 (Ino(acyl)-P)1 (Man)3 (EtN)1 (P)1. Dolichyl phosphate D-mannose + G00148 <=> Dolichyl phosphate + G00149 (R05922, EC 2.4.1.-). Catalysed by GPI mannosyltransferase 3: Moror_17394.
8. (GlcN)1 (Ino(acyl)-P)1 (Man)3 (EtN)1 (P)1 => (GlcN)1 (Ino(acyl)-P)1 (Man)3 (EtN)2 (P)2. Phosphatidylethanolamine + G00149 <=> 1,2-Diacyl-sn-glycerol + G13044 (R08107, EC 2.7.-.-). Catalysed by GPI ethanolamine phosphate transferase 2/3 subunit F: Moror_15128; GPI ethanolamine phosphate transferase 3 subunit O: Moror_1311.
9. (GlcN)1 (Ino(acyl)-P)1 (Man)3 (EtN)2 (P)2 => (GlcN)1 (Ino(acyl)-P)1 (Man)3 (EtN)3 (P)3. Phosphatidylethanolamine + G13044 <=> 1,2-Diacyl-sn-glycerol + G13152 (R12702, EC 2.7.-.-). Catalysed by GPI ethanolamine phosphate transferase 2/3 subunit F: Moror_15128.

Reaction sequence 2 (genes listed for only part of it):
1. C22970 => C22971. C22970 + H2O <=> C22971 + Hexadecanoic acid (R13398, EC 3.-.-.-). Catalysed by GPI inositol-deacylase: Moror_15122.
2. C22971 => C22963. C22971 + H2O <=> C22963 + Ethanolamine phosphate (R13399, EC 3.1.-.-). Catalysed by ethanolamine phosphate phosphodiesterase: Moror_6748.
3. C22963 => C22964. C22963 + H2O <=> C22964 + Unsaturated fatty acid (R13394, EC 3.1.1.-). Catalysed by post-GPI attachment to proteins factor 3: Moror_8716.
4. C22964 => C22965. Reaction R13396. No gene is listed for this step.

Further reactions:
(GlcN)1 (Ino(acyl)-P)1 (Man)4 (EtN)1 (P)1 + Phosphatidylethanolamine => (GlcN)1 (Ino(acyl)-P)1 (Man)4 (EtN)2 (P)2. Phosphatidylethanolamine + G00140 <=> 1,2-Diacyl-sn-glycerol + G00141 (R05923, EC 2.7.-.-). Catalysed by GPI ethanolamine phosphate transferase 2/3 subunit F: Moror_15128; GPI ethanolamine phosphate transferase 3 subunit O: Moror_1311.
(GlcN)1 (Ino(acyl)-P)1 (Man)4 (EtN)2 (P)2 + Phosphatidylethanolamine => (GlcN)1 (Ino(acyl)-P)1 (Man)4 (EtN)3 (P)3. Phosphatidylethanolamine + G00141 <=> 1,2-Diacyl-sn-glycerol + G00151 (R05924, EC 2.7.-.-). Catalysed by GPI ethanolamine phosphate transferase 2/3 subunit F: Moror_15128.
C22972 => Hexadecanoic acid + C22966. C22972 + H2O <=> C22966 + Hexadecanoic acid (R12687, EC 3.-.-.-). Catalysed by GPI inositol-deacylase: Moror_15122.

Other genes on the map:
Moror_1035: gpi-anchor transamidase [K05289]
Moror_13106: gpi-anchor transamidase [K05290]
Moror_3163: gpi transamidase component pig-s [K05291]
Moror_1373: pigt protein [K05292]
Moror_13037: cell division cycle protein 91 [K05293]

Name of this pathway: Glycosylphosphatidylinositol (GPI)-anchor biosynthesis - Moniliophthora roreri
KEGG pathway mrr00563
Class: Metabolism > Glycan biosynthesis and metabolism
